NADH dehydrogenase in Micromonospora aurantiaca ATCC 27029

Genome GCF_000145235.1 (Actinomycetota); 14 of 15 orthologous groups present.

- NuoB, NADH:ubiquinone oxidoreductase 20 kD subunit (chain B) or related Fe-S oxidoreductase (COG0377; EC 7.1.1.2): MICAU_RS01990 (WP_013283602.1, 226 aa), MICAU_RS27795 (WP_013288676.1, 186 aa)
  a ubiquinone + NADH + 5 H(+)(in) = a ubiquinol + NAD(+) + 4 H(+)(out)
- NuoD, NADH:ubiquinone oxidoreductase 49 kD subunit (chain D) (COG0649; EC 7.1.1.2): MICAU_RS02000 (WP_013283604.1, 441 aa), MICAU_RS29235 (WP_013288963.1, 389 aa)
  a ubiquinone + NADH + 5 H(+)(in) = a ubiquinol + NAD(+) + 4 H(+)(out)
- NuoK, NADH:ubiquinone oxidoreductase subunit 11 or 4L (chain K) (COG0713; EC 7.1.1.2): MICAU_RS02035 (WP_013283611.1, 99 aa), MICAU_RS27745 (WP_013288666.1, 126 aa)
  a ubiquinone + NADH + 5 H(+)(in) = a ubiquinol + NAD(+) + 4 H(+)(out)
- NuoA, NADH:ubiquinone oxidoreductase subunit 3 (chain A) (COG0838; EC 7.1.1.2): MICAU_RS01985 (WP_013283601.1, 121 aa), MICAU_RS03260 (WP_013283858.1, 125 aa)
  a ubiquinone + NADH + 5 H(+)(in) = a ubiquinol + NAD(+) + 4 H(+)(out)
- NuoJ, NADH:ubiquinone oxidoreductase subunit 6 (chain J) (COG0839; EC 7.1.1.2): MICAU_RS02030 (WP_013283610.1, 256 aa)
  a ubiquinone + NADH + 5 H(+)(in) = a ubiquinol + NAD(+) + 4 H(+)(out)
- NuoC, NADH:ubiquinone oxidoreductase 27 kD subunit (chain C) (COG0852; EC 7.1.1.2): MICAU_RS01995 (WP_013283603.1, 243 aa)
  a ubiquinone + NADH + 5 H(+)(in) = a ubiquinol + NAD(+) + 4 H(+)(out)
- NuoH, NADH:ubiquinone oxidoreductase subunit 1 (chain H) (COG1005; EC 7.1.1.2): MICAU_RS02020 (WP_013283608.1, 451 aa), MICAU_RS27775 (WP_013288672.1, 320 aa)
  a ubiquinone + NADH + 5 H(+)(in) = a ubiquinol + NAD(+) + 4 H(+)(out)
- NuoN, NADH:ubiquinone oxidoreductase subunit 2 (chain N) (COG1007; EC 7.1.1.2): MICAU_RS02050 (WP_013283614.1, 517 aa), MICAU_RS27730 (WP_013288663.1, 488 aa)
  a ubiquinone + NADH + 5 H(+)(in) = a ubiquinol + NAD(+) + 4 H(+)(out)
- NuoM, NADH:ubiquinone oxidoreductase subunit 4 (chain M) (COG1008; EC 7.1.1.2): MICAU_RS02045 (WP_013283613.1, 510 aa), MICAU_RS27735 (WP_013288664.1, 501 aa)
  a ubiquinone + NADH + 5 H(+)(in) = a ubiquinol + NAD(+) + 4 H(+)(out)
- NuoL, Membrane H+-translocase/NADH:ubiquinone oxidoreductase subunit 5 (chain L)/Multisubunit Na+/H+ antiporter, MnhA subunit (COG1009; EC 7.1.1.2): MICAU_RS02040 (WP_225319621.1, 629 aa), MICAU_RS07580 (WP_013284711.1, 944 aa), MICAU_RS13265 (WP_013285823.1, 944 aa), MICAU_RS19600 (WP_013287091.1, 1410 aa), MICAU_RS27740 (WP_013288665.1, 641 aa)
  a ubiquinone + NADH + 5 H(+)(in) = a ubiquinol + NAD(+) + 4 H(+)(out)
- NuoG, NADH dehydrogenase/NADH:ubiquinone oxidoreductase 75 kD subunit (chain G) (COG1034; EC 7.1.1.2): MICAU_RS02015 (WP_013283607.1, 813 aa)
  a ubiquinone + NADH + 5 H(+)(in) = a ubiquinol + NAD(+) + 4 H(+)(out)
- NuoI, Formate hydrogenlyase subunit 6/NADH:ubiquinone oxidoreductase 23 kD subunit (chain I) (COG1143; EC 7.1.1.2): MICAU_RS02025 (WP_013283609.1, 215 aa), MICAU_RS27755 (WP_013288668.1, 196 aa)
  a ubiquinone + NADH + 5 H(+)(in) = a ubiquinol + NAD(+) + 4 H(+)(out)
- NuoF, NADH:ubiquinone oxidoreductase, NADH-binding 51 kD subunit (chain F) (COG1894; EC 7.1.1.2): MICAU_RS02010 (WP_013283606.1, 438 aa), MICAU_RS23605 (WP_013287862.1, 488 aa)
  a ubiquinone + NADH + 5 H(+)(in) = a ubiquinol + NAD(+) + 4 H(+)(out)
- NuoE, NADH:ubiquinone oxidoreductase 24 kD subunit (chain E) (COG1905; EC 7.1.1.2): MICAU_RS02005 (WP_013283605.1, 364 aa)
  a ubiquinone + NADH + 5 H(+)(in) = a ubiquinol + NAD(+) + 4 H(+)(out)
Not found in this genome: NDUFA12 (COG3761)
